Organism: Anthoceros agrestis
Source: MapMan bin assignment (PLAZA 5.0)

Subgroup 1 (4):
AagrBONN_evm.TU.Sc2ySwM_228.1313, AagrBONN_evm.TU.Sc2ySwM_344.1957, AagrBONN_evm.TU.Sc2ySwM_344.4325, AagrBONN_evm.TU.Sc2ySwM_362.938

Subgroup 2 (2):
AagrBONN_evm.TU.Sc2ySwM_117.2503, AagrBONN_evm.TU.Sc2ySwM_344.1365

Subgroup 3 (3):
AagrBONN_evm.TU.Sc2ySwM_228.2438, AagrBONN_evm.TU.Sc2ySwM_368.246, AagrBONN_evm.TU.Sc2ySwM_344.4386

MapMan bin: Protein modification > phosphorylation > STE protein kinase superfamily
Identifier: 18.4.2
Parent bin: Protein modification > phosphorylation
Child terms with annotated genes: Protein modification > phosphorylation > STE protein kinase superfamily > protein kinase (MAPKK) (4); Protein modification > phosphorylation > STE protein kinase superfamily > protein kinase (MAP3K-MEKK) (2); Protein modification > phosphorylation > STE protein kinase superfamily > protein kinase (MAP4K) (3)
